Gluconeogenesis in Hymenobacter psychrophilus

Class: Carbohydrate biosynthesis. Proteins placed by automatic annotation (unreviewed entries).

Member: triose-phosphate isomerase (EC 5.3.1.1). Genes: tpiA (SAMN04488069_11817, A0A1H3NNS1)
  D-glyceraldehyde 3-phosphate = dihydroxyacetone phosphate [RHEA:18585]
Member: phosphoenolpyruvate carboxykinase (ATP) (EC 4.1.1.49). Genes: pckA (SAMN04488069_101387, A0A1H3BQQ1)
  oxaloacetate + ATP = phosphoenolpyruvate + ADP + CO2 [RHEA:18617]
Member: pyruvate carboxylase (EC 6.4.1.1). Genes: SAMN04488069_101323 (A0A1H3BKP8)
  hydrogencarbonate + pyruvate + ATP = oxaloacetate + ADP + phosphate + H(+) [RHEA:20844]
